MapMan bin: RNA biosynthesis (part 1 of 2)
Species: Oryza sativa Japonica Group
Database: MapMan bin assignment (MapMan store resource 541)
Identifier: 15
Child terms with annotated genes: RNA biosynthesis > DNA-dependent RNA polymerase complexes (39); RNA biosynthesis > RNA polymerase I-dependent transcription (9); RNA biosynthesis > RNA polymerase II-dependent transcription (174); RNA biosynthesis > RNA polymerase III-dependent transcription (26); RNA biosynthesis > transcriptional regulation (1878); RNA biosynthesis > organelle machinery (77)

RNA biosynthesis > DNA-dependent RNA polymerase complexes (39):
LOC107276722, LOC4351715, LOC4337831, LOC4352407, LOC4343168, LOC4332531, LOC4336254, LOC9272152, LOC4328330, LOC107278405, LOC9270457, LOC4342517, LOC4333343, LOC4351671, LOC4337169, LOC4351463, LOC4343220, LOC4352511, LOC4328083, LOC4336722, LOC4349748, LOC4349985, LOC4330570, LOC4337866, LOC4343902,
LOC4346392, LOC4341946, LOC9270850, LOC_Os11g11110, LOC4352240, LOC4340256, LOC4344774, LOC4334766, LOC4338726, LOC4331295, LOC136357350, LOC4327549, LOC4333888, LOC9269422

RNA biosynthesis > RNA polymerase I-dependent transcription (9):
LOC4331943, LOC4338505, LOC4341897, LOC4350918, LOC4340836, LOC107276199, LOC107275253, LOC9268815, LOC4326241

RNA biosynthesis > RNA polymerase II-dependent transcription (174):
LOC107276186, LOC107277854, LOC107278090, LOC4323838, LOC4324005, LOC4324027, LOC4324317, LOC4324477, LOC4324753, LOC4325055, LOC4325206, LOC4325286, LOC4325385, LOC4325640, LOC4325800, LOC4326197, LOC4326666, LOC4326854, LOC4327120, LOC4327470, LOC4327741, LOC4328152, LOC4328386, LOC4328559, LOC4328596,
LOC4328657, LOC4328690, LOC4329653, LOC4330100, LOC4330186, LOC4330633, LOC4331846, LOC4331976, LOC4332126, LOC4332463, LOC4332638, LOC4332772, LOC4333084, LOC4333145, LOC4333214, LOC4333405, LOC4333548, LOC4333619, LOC4333654, LOC4333905, LOC4334040, LOC4334126, LOC4334203, LOC4334791, LOC4334990,
LOC4336205, LOC4336358, LOC4336474, LOC4337266, LOC4337290, LOC4337426, LOC4337571, LOC4337575, LOC4337703, LOC4337724, LOC4337788, LOC4337847, LOC4338052, LOC4338303, LOC4338489, LOC4338502, LOC4338504, LOC4338674, LOC4338679, LOC4338689, LOC4338792, LOC4338949, LOC4339189, LOC4339276, LOC4339631,
LOC4340047, LOC4340268, LOC4340446, LOC4340496, LOC4341363, LOC4341430, LOC4341459, LOC4341622, LOC4341679, LOC4342220, LOC4342365, LOC4342476, LOC4342682, LOC4342696, LOC4342710, LOC4342767, LOC4342769, LOC4342966, LOC4343217, LOC4343611, LOC4343686, LOC4343956, LOC4344077, LOC4344116, LOC4344175,
LOC4344305, LOC4344610, LOC4344699, LOC4345299, LOC4345313, LOC4345330, LOC4345446, LOC4345849, LOC4345916, LOC4346348, LOC4346616, LOC4346663, LOC4346673, LOC4347029, LOC4347127, LOC4347482, LOC4347648, LOC4347689, LOC4347726, LOC4348225, LOC4348528, LOC4348554, LOC4348629, LOC4348699, LOC4348989,
LOC4349021, LOC4349300, LOC4349313, LOC4349407, LOC4349519, LOC4349720, LOC4350497, LOC4350685, LOC4351059, LOC4351234, LOC4351881, LOC4351882, LOC4352010, LOC4352229, LOC4352244, LOC4352419, LOC4352605, LOC4352631, LOC4352633, LOC4352635, LOC4352784, LOC4352909, LOC9266475, LOC9266910, LOC9268645,
LOC9268703, LOC9270043, LOC9270052, LOC9270266, LOC9270379, LOC9270554, LOC9270664, LOC9271324, LOC9271345, LOC9272663, LOC_Os01g17990, LOC_Os01g46020, LOC_Os02g03680, LOC_Os02g06592, LOC_Os02g49640, LOC_Os02g53230, LOC_Os03g24950, LOC_Os03g60130, LOC_Os04g21650, LOC_Os04g55360, LOC_Os07g42150, LOC_Os07g45070, LOC_Os09g27140, LOC_Os11g05150

RNA biosynthesis > RNA polymerase III-dependent transcription (26):
LOC4335691, LOC9267825, LOC4341464, LOC4336478, LOC9266913, LOC4348699, LOC4333619, LOC4329635, LOC4323940, LOC4343875, LOC4350254, LOC4336287, LOC_Os02g31050, LOC4324905, LOC4337299, LOC_Os03g62379, LOC4337652, LOC4352633, LOC9268125, LOC4330065, LOC4328076, LOC4337562, LOC4325277, LOC4338362, LOC4329949,
LOC_Os01g34430

RNA biosynthesis > transcriptional regulation (1878):
LOC4331114, LOC_Os01g16660, LOC9270349, LOC4336055, LOC4351545, LOC9272222, LOC4347032, LOC4346997, LOC_Os07g47130, LOC9271589, LOC107278013, LOC4333474, LOC9270289, LOC4330349, LOC9270031, LOC4340011, LOC4334429, LOC4331187, LOC107276551, LOC4325050, LOC107275533, LOC9266154, LOC107275668, LOC4336825, LOC107275468,
LOC_Os04g58010, LOC4330752, LOC4326856, LOC4336604, LOC4344266, LOC4344864, LOC4345070, LOC4338919, LOC4327581, LOC4328482, LOC4325022, LOC_Os11g47890, LOC107277982, LOC112935991, LOC4344312, LOC9266289, LOC4345867, LOC4333621, LOC112938307, LOC4342759, LOC9266093, LOC107277536, LOC4349963, LOC4349379, LOC4330317,
LOC_Os12g24810, LOC4340565, LOC_Os02g40950, LOC9268260, LOC4327838, LOC4330464, LOC4336542, LOC_Os04g31804, LOC9271993, LOC107275902, LOC4325479, LOC4330722, LOC4344289, LOC4326304, LOC4325495, LOC4328385, LOC4339780, LOC4330385, LOC4342570, LOC4333225, LOC4339715, LOC4336518, LOC4331776, LOC4332767, LOC4337399,
LOC107276405, LOC4332845, LOC4328715, LOC107276476, LOC4343751, LOC4344715, LOC136351129, LOC_Os10g41640, LOC4344063, LOC4327518, LOC_Os03g37670, LOC4347669, LOC4351457, LOC107276241, LOC9266817, LOC4346214, LOC4342050, LOC4327781, LOC_Os08g20580, LOC4346672, BZIP39, LOC4340070, LOC4332651, LOC9272543, LOC4341355,
LOC4339298, LOC4334437, LOC4352708, LOC4349271, LOC4331690, LOC4333105, LOC4347164, LOC4341865, LOC_Os12g13570, LOC4339647, LOC4337363, LOC4339902, LOC4351362, LOC107275851, LOC4342572, LOC4325162, LOC4337341, LOC4347436, LOC107276354, LOC4347197, LOC4351576, LOC4329746, LOC4331436, LOC4346322, LOC4333158,
LOC4330431, LOC4347259, LOC107277192, LOC4329923, LOC107278610, LOC4347601, LOC4340812, LOC4334269, LOC4352643, LOC4346660, LOC4331099, LOC4331951, LOC4343736, LOC_Os11g31370, LOC4333860, LOC4324345, LOC4340313, LOC4348616, LOC4327679, LOC_Os03g14850, LOC4347399, LOC4325516, LOC4352595, LOC4331342, LOC4328520,
LOC_Os03g47022, LOC4352709, LOC4349638, LOC107276380, LOC_Os09g24560, LOC_Os05g10380, LOC4330202, LOC107276640, LOC4341841, LOC4324781, LOC9269794, LOC4338766, LOC4331949, LOC4348578, LOC4340045, LOC4332355, LOC4324532, LOC4349886, LOC4327032, LOC107275362, LOC4327046, LOC4328871, LOC_Os06g42140, LOC4341309, LOC4329852,
LOC4340188, LOC9266773, LOC107276913, LOC107275825, LOC9267486, LOC107278734, LOC4347535, LOC4341437, LOC4329646, LOC4333612, LOC4340462, LOC4329309, LOC4342096, LOC107275478, LOC9269507, LOC4334181, LOC107277553, LOC107275743, LOC4329770, LOC107278112, LOC4331887, LOC9266602, LOC_Os02g01365, LOC4346014, LOC107276408,
LOC4333627, LOC4334294, LOC_Os12g40730, LOC4339316, LOC4344718, LOC9272359, LOC107277673, LOC4325838, LOC_Os03g18330, LOC4343953, LOC4326686, LOC4331445, LOC9267410, LOC4349488, LOC4344324, LOC_Os12g24870, LOC4328249, LOC4328148, LOC4347798, LOC4345815, LOC4334592, LOC4330297, LOC9270943, LOC_Os06g07740, LOC4340382,
LOC4326351, LOC9269072, LOC107276358, LOC4351131, LOC4328469, LOC_Os07g09740, LOC4342320, LOC4344611, LOC4339875, LOC4339451, LOC4342135, LOC_Os06g22760, LOC107276663, LOC4329768, LOC4337215, LOC107275787, LOC136357473, LOC4340928, LOC_Os03g06630, LOC4333973, LOC4336057, LOC4339092, LOC4347449, LOC4339876, LOC4325308,
LOC4347054, LOC4336617, LOC4330838, LOC9267667, LOC107278593, LOC4346133, LOC4344233, LOC_Os12g40630, LOC4334831, LOC_Os01g18420, LOC4332972, LOC_Os03g41800, LOC4336834, LOC4331449, LOC_Os12g42250, LOC4326717, LOC9272080, LOC4334810, LOC4324340, LOC4341753, LOC4345777, LOC107280052, LOC4345845, LOC4348919, LOC4346973,
LOC4334558, LOC_Os07g28890, LOC107276950, LOC4327253, LOC107276544, LOC4325972, LOC_Os11g41880, LOC4348439, LOC4349611, LOC4336275, LOC4333984, LOC107276758, LOC4343509, LOC4339693, LOC4349742, LOC4344220, LOC4337699, LOC4324222, LOC4327431, LOC4344493, LOC4347465, LOC4334582, LOC_Os03g60540, LOC4327669, LOC4340659,
LOC_Os02g34830, LOC107276474, LOC_Os05g30310, LOC9269581, LOC4337852, LOC4330217, LOC4341551, LOC4340385, LOC4341678, LOC9267830, LOC9266935, LOC4350610, LOC4350427, LOC_Os04g25920, LOC4341774, LOC9269021, LOC107276190, LOC4337599, LOC4344890, LOC4328296, LOC_Os01g23750, LOC4344832, LOC4325164, LOC4344109, LOC4335133,
LOC4326247, LOC_Os09g38610, LOC4341953, LOC4340069, LOC4325939, LOC4336573, LOC4340004, LOC4330674, LOC_Os06g42520, LOC4326144, LOC4324770, LOC107275504, LOC107277103, LOC4346610, LOC107275392, LOC4336561, LOC4345191, LOC4344354, LOC4325139, LOC4351577, LOC107277847, LOC4337609, LOC4332635, LOC4341990, LOC4342785,
LOC4327709, LOC4324094, LOC4324158, LOC4350609, LOC4336126, LOC4346023, LOC4341882, LOC4339834, LOC4333007, LOC107275813, LOC4339337, LOC9271688, LOC107276426, LOC_Os10g40390, LOC4334418, LOC4337458, LOC_Os06g42420, LOC9267543, LOC4326230, LOC107276618, LOC4341665, LOC4333432, LOC4341453, LOC4326175, LOC4333025,
LOC4331479, LOC_Os09g08460, LOC4328300, LOC4349881, LOC4333965, LOC107277389, LOC107278035, LOC_Os11g19030, TGAL4, LOC_Os04g09560, LOC4334869, LOC_Os06g10780, LOC4352588, LOC_Os06g13900, LOC4339409, LOC4324153, LOC4344183, LOC107277687, LOC4325120, LOC9269153, LOC4338491, LOC9268617, LOC107275472, LOC4339208, LOC_Os02g18470,
LOC4340525, LOC4324302, LOC4341433, LOC4334298, LOC4336865, LOC107280245, LOC9271209, LOC4350088, LOC107276188, LOC4345385, LOC9268995, LOC4325087, LOC112938787, TPR3, LOC_Os01g71850, LOC_Os04g51320, LOC107276263, LOC4350032, LOC_Os04g50070, LOC_Os08g17640, LOC4338907, LOC4352811, LOC4336691, LOC9269665, LOC4340218,
LOC_Os03g42100, LOC4331833, LOC4337654, LOC4326907, LOC4349217, LOC4345541, LOC4335051, LOC9270770, LOC4342706, LOC107277147, LOC4343773, LOC9271471, LOC4324855, LOC4339599, LOC4345854, LOC4342383, LOC4344325, LOC4345188, LOC4325622, LOC4330130, LOC4339548, LOC4349385, LOC4339713, LOC4351327, LOC4346008,
LOC4324426, LOC4333882, LOC4349351, LOC9268759, LOC4333990, LOC_Os07g04170, LOC107276250, LOC4349237, LOC4336400, LOC4347984, LOC9266350, LOC4324058, LOC4333544, LOC9266716, LOC_Os11g31380, LOC_Os01g23770, LOC4336419, LOC4351199, LOC9270361, LOC107275548, LOC4340698, LOC4339670, LOC4346170, LOC4324183, LOC112938270,
LOC4343608, LOC4338925, LOC4340746, LOC4328460, LOC_Os11g04570, LOC4341273, LOC4330950, LOC107275733, LOC4351566, LOC4324940, LOC_Os01g43180, LOC4351582, LOC_Os06g28150, LOC4349849, LOC9268582, LOC9269394, LOC4332064, LOC107276772, LOC107281147, LOC4349814, LOC4349212, LOC4335664, LOC4332726, LOC9266588, LOC4330420,
LOC_Os07g17180, LOC4335934, LOC4344435, LOC4325454, LOC4336288, LOC_Os05g27120, LOC4344326, LOC9266624, LOC4346379, LOC_Os03g40080, LOC9271931, LOC4324787, LOC107276441, LOC4349815, LOC4329258, LOC4346333, LOC4331627, LOC4333473, LOC4352211, LOC4345874, LOC4338155, LOC4327287, LOC4340281, LOC4331729, LOC4349648,
LOC4334019, LOC4325908, LOC4344030, LOC4335808, LOC107278201, LOC_Os09g25510, LOC_Os02g35460, LOC9272566, LOC4346351, LOC4327611, LOC_Os08g44960, LOC4346768, LOC107278321, LOC4336235, LOC4327377, LOC4347354, LOC4352777, LOC4324624, LOC9272708, LOC4350036, LOC107276031, LOC4324824, LOC9271074, LOC4341799, LOC107275894,
LOC4347252, LOC_Os12g39990, LOC4343984, LOC4349821, LOC4347070, NAC077, LOC_Os03g24970, LOC4325038, LOC4351217, LOC4335761, LOC4334553, LOC9267500, LOC4338459, LOC4338503, LOC4327651, LOC4331858, LOC4330191, LOC4328653, LOC4337015, LOC4345697, LOC4334826, LOC4342637, LOC4326729, LOC4336580, LOC_Os06g41860,
LOC4326320, LOC4325336, LOC4340977, LOC4340638, LOC107276991, LOC4338032, LOC4337309, TDR, LOC4346644, LOC4329597, LOC4330586, LOC_Os06g13740, LOC4333488, LOC9268651, LOC4345644, LOC4330621, LOC4326293, LOC107276174, LOC4331796, LOC4351978, LOC4347142, LOC4336879, LOC112937611, LOC4347257, LOC107275447,
LOC9269083, LOC107278458, LOC4328183, LOC_Os10g18099, LOC4328005, LOC4332342, LOC4348901, LOC4327931, LOC_Os12g18010, LOC4333227, LOC4338474, LOC4324786, LOC9270863, LOC4330513, LOC4336685, LOC9272517, LOC4339348, LOC4347946, LOC4335707, LOC4331204, LOC4346686, LOC9271572, LOC4348492, LOC4345571, LOC9267785,
LOC4329771, LOC107276567, LOC4350238, LOC9267935, LOC_Os06g23030, LOC4341722, LOC4334010, LOC4327362, LOC4339273, LOC4328265, LOC107277582, LOC9272330, LOC9271610, LOC4327261, LOC4345928, LOC107276141, LOC4337258, LOC4350492, LOC4327319, LOC4326790, LOC4344650, LOC4328426, LOC4328495, LOC4349345, LOC107278250,
LOC_Os01g39160, LOC9272089, LOC4331170, LOC4340087, LOC4350228, LOC4347983, LOC4323973, LOC4344728, LOC4329526, LOC4351611, LOC4324797, LOC4330441, LOC107278453, LOC4338669, LOC4343336, LOC4344296, LOC4337398, LOC4330791, LOC107275363, LOC_Os11g02964, LOC107275987, LOC4333423, LOC9268992, LOC4330144, LOC9268301,
LOC_Os11g17430, LOC4329631, LOC4330466, LOC4351328, LOC4331345, LOC4331270, LOC4344614, LOC4343296, LOC_Os12g07790, LOC_Os01g23840, LOC4326726, LOC4338978, LOC4334257, LOC9272515, LOC_Os09g03080, LOC4344884, LOC4335878, LOC107278681, LOC_Os04g52410, LOC4351527, LOC9271519, LOC_Os04g24790, LOC4333975, LOC107275640, LOC4324693,
LOC4341823, LOC4325981, LOC_Os05g12808, LOC4341499, LOC_Os07g40950, LOC107277055, LOC9266252, LOC4332242, LOC4349388, LOC9271357, LOC4343764, LOC4348918, LOC_Os06g10900, LOC4352799, LOC4323849, LOC107276233, LOC4347517, LOC4337480, LOC4335720, LOC4342269, LOC4352256, LOC4346065, LOC4351219, LOC107275552, LOC4347213,
LOC9266406, LOC4343768, LOC9272091, LOC4332705, LOC4351753, LOC4344664, LOC4333584, LOC4330001, LOC4324664, LOC4330215, LOC107276911, LOC4349481, LOC4332697, LOC107278079, LOC107278273, LOC4347391, LOC4351551, LOC_Os11g02980, LOC4333698, LOC4332288, LOC9271102, LOC4334216, LOC4339151, LOC4332201, LOC4336909,
LOC9268363, LOC4350872, LOC4344410, LOC4335910, LOC4325196, LOC9266213, LOC4349919, LOC4345576, LOC4346157, LOC4346134, LOC4332096, LOC4326692, LOC107277666, LOC4327499, LOC4335893, LOC107275475, LOC4335039, LOC4346339, LOC107276346, LOC4329698, LOC9271882, LOC4337449, LOC_Os08g33270, LOC9268017, LOC4342416,
LOC4336762, LOC136351943, LOC4336407, LOC4327694, LOC107278374, LOC4337292, LOC4339282, LOC4341466, LOC9268826, LOC4334141, LOC4337537, LOC4343912, LOC_Os08g09810, LOC4330898, LOC107278668, LOC4343735, LOC4328416, LOC_Os11g04470, LOC4349650, LOC9268669, LOC4348906, LOC_Os08g44940, LOC4350315, LOC4350143, LOC9268514,
LOC_Os02g48270, LOC_Os03g26130, LOC4329033, LOC4347911, LOC4331603, LOC4334762, LOC4336850, LOC4338285, LOC4335322, LOC4351497, LOC4324188, LOC107276448, LOC_Os10g35660, LOC9268480, LOC4325556, LOC4332722, LOC4325658, LOC4333088, LOC4330203, LOC4329577, LOC4338842, LOC4325175, LOC4327914, LOC4326683, LOC4345404,
LOC4328751, LOC4345659, LOC4334540, LOC_Os02g18460, LOC4344086, LOC4332842, LOC4341270, LOC4343726, LOC4342047, LOC4351184, LOC4350031, LOC_Os05g49010, LOC4351222, LOC9266166, LOC4325650, LOC_Os12g03554, LOC9271290, NINJA3, LOC_Os01g67890, LOC4325610, LOC_Os11g24130, LOC107275599, LOC4338805, LOC4329933, LOC107276671,
LOC4327785, LOC4339665, LOC4330023, LOC4336571, LOC9266109, LOC4327105, LOC4343795, LOC4341201, LOC4344566, LOC107278370, LOC4328901, LOC107276775, LOC4347679, LOC4349395, LOC4327019, LOC4324082, LOC107278457, LOC4341986, LOC4347540, LOC4324065, LOC4327014, LOC4333910, LOC4326363, LOC4330314, LOC4342023,
LOC_Os08g20486, LOC4327298, LOC_Os03g61319, LOC4334213, LOC4351839, LOC4345042, LOC4342906, LOC9269440, LOC107276051, LOC107275385, LOC4347486, LOC4331378, LOC_Os01g54180, LOC107276766, LOC9271661, LOC4338539, LOC4333466, LOC4349233, LOC4327247, LOC4329897, LOC4325006, LOC107278258, LOC4332680, LOC9269331, LOC4327165,
LOC4337723, LOC4332292, LOC4327696, LOC4333775, LOC4345154, LOC107275526, LOC4346334, LOC9266598, LOC4337074, LOC9267313, LOC4326489, LOC107277078, LOC4336532, LOC4336818, LOC4325750, LOC4327787, LOC4351714, LOC4328512, LOC4324898, LOC9269857, NINJA1, LOC4350574, LOC107276343, LOC107277475, LOC9266123,
LOC4351766, LOC112939299, LOC4334260, LOC4330805, LOC9266143, LOC4334080, LOC112939064, LOC4334864, LOC4352653, LOC4340969, LOC107276349, LOC_Os12g31430, LOC107280316, LOC_Os01g59640, LOC4334380, LOC107278005, LOC4334324, LOC_Os01g39220, LOC4323972, LOC4344705, LOC4324267, LOC4335803, LOC4349729, LOC4343302, LOC9268095,
LOC9270274, LOC4347227, LOC4327441, LOC4324059, LOC4342116, LOC4332792, NINJA4, LOC_Os01g67650, LOC_Os09g07200, LOC4351243, LOC4331910, LOC4330189, LOC107275999, LOC_Os10g06890, GATA15, LOC4328173, LOC_Os10g09820, LOC4324327, LOC4340051, LOC4326396, LOC4336820, LOC4328605, LOC_Os08g36790, LOC4338926, LOC4349408,
LOC4333920, LOC4347205, LOC4343610, LOC107276410, LOC4330027, LOC9270876, LOC107277549, LOC4346208, LOC4330293, LOC4346276, LOC4330143, LOC4332200, LOC4332436, LOC_Os07g31410, LOC4325565, LOC107275625, LOC4351379, LOC9271472, LOC4324314, LOC_Os07g03220, LOC4340242, LOC107278054, LOC4336261, LOC4344711, LOC4352537
